AGORA2 Lactobacillus delbrueckii subsp delbrueckii DSM 20074: Glycerophospholipid metabolism
Organism: Lactobacillus delbrueckii subsp delbrueckii DSM 20074
98 reactions and 13 genes.
Reactions are grouped by the subsystem they have in other AGORA2 strains.

1. 14-methyl-hexa-decanoyl-ACP[acyl-carrier-protein] transferase (AIHPDCOATA), EC 2.3.1.180
   14-methyl-hexa-decanoyl-ACP + CoA <=> acyl carrier protein + fa12coa,Anteiso-C17:0 CoA Anteisoheptadecanoyl-CoA  (cytoplasm)
   Genes: Lactobacillus_delbrueckii_subsp_delbrueckii_DSM_20074.RAST.CDS.406

2. 2-methylbutanoyl-CoA[acyl-carrier-protein] transferase (2MBCOATA), EC 2.3.1.180
   2-methylbutanoyl-CoA(4-) + acyl carrier protein <=> 2-methylbutanoyl-ACP,2-methylbutyryl-ACP + CoA  (cytoplasm)
   Genes: Lactobacillus_delbrueckii_subsp_delbrueckii_DSM_20074.RAST.CDS.406

3. 12-methyl-tetra-decanoyl-ACP[acyl-carrier-protein] transferase (AIPDCOATA), EC 2.3.1.180
   12-methyl-tetra-decanoyl-ACP + CoA <=> acyl carrier protein + fa4coa,Anteiso-C15:0 CoA Anteisopentadecanoyl-CoA  (cytoplasm)
   Genes: Lactobacillus_delbrueckii_subsp_delbrueckii_DSM_20074.RAST.CDS.406

4. 2-methylpropionyl-CoA[acyl-carrier-protein] transferase (IBCOATA), EC 2.3.1.180
   acyl carrier protein + isobutyryl-CoA(4-) <=> 2-methylpropionyl-ACP,isobutyryl-ACP + CoA  (cytoplasm)
   Genes: Lactobacillus_delbrueckii_subsp_delbrueckii_DSM_20074.RAST.CDS.406

5. 14-methyl-pentadecanoyl-ACP[acyl-carrier-protein] transferase (IHDCOATA), EC 2.3.1.180
   14-methyl-pentadecanoyl-ACP + CoA <=> acyl carrier protein + fa6coa,Iso-C16:0 CoA Isohexadecanoyl-CoA  (cytoplasm)
   Genes: Lactobacillus_delbrueckii_subsp_delbrueckii_DSM_20074.RAST.CDS.406

6. 15-methyl-hexa-decanoyl-ACP[acyl-carrier-protein] transferase (IHPDCOATA), EC 2.3.1.180
   15-methyl-hexa-decanoyl-ACP + CoA <=> acyl carrier protein + fa11coa, Iso-C17:0 CoA Isoheptadecanoyl-CoA  (cytoplasm)
   Genes: Lactobacillus_delbrueckii_subsp_delbrueckii_DSM_20074.RAST.CDS.406

7. 13-methyl-tetra-decanoyl-ACP[acyl-carrier-protein] transferase (IPDCOATA), EC 2.3.1.180
   13-methyl-tetra-decanoyl-ACP + CoA <=> acyl carrier protein + fa3coa,Iso-C15:0 CoA Isopentadecanoyl-CoA  (cytoplasm)
   Genes: Lactobacillus_delbrueckii_subsp_delbrueckii_DSM_20074.RAST.CDS.406

8. 12-methyl-tridecanoyl-ACP[acyl-carrier-protein] transferase (ITDCOATA), EC 2.3.1.180
   12-methyl-tridecanoyl-ACP + CoA <=> acyl carrier protein + fa1coa,Iso-C14:0 CoA Isotetradecanoyl-CoA  (cytoplasm)
   Genes: Lactobacillus_delbrueckii_subsp_delbrueckii_DSM_20074.RAST.CDS.406

9. 3-methylbutanoyl-CoA[acyl-carrier-protein] transferase (IVCOATA), EC 2.3.1.180
   acyl carrier protein + Isovaleryl-CoA <=> 3-methylbutanoyl-ACP,isovaleryl-ACP + CoA  (cytoplasm)
   Genes: Lactobacillus_delbrueckii_subsp_delbrueckii_DSM_20074.RAST.CDS.406

10. hexadecanoyl-ACP[acyl-carrier-protein] transferase (PMTCOATA), EC 2.3.1.180
   CoA + Palmitoyl-ACP (n-C16:0ACP) <=> acyl carrier protein + Palmitoyl-CoA (n-C16:0CoA)  (cytoplasm)
   Genes: Lactobacillus_delbrueckii_subsp_delbrueckii_DSM_20074.RAST.CDS.406

11. stearyl-ACP[acyl-carrier-protein] transferase (STCOATA), EC 2.3.1.180
   CoA + Octadecanoyl-ACP (n-C18:0ACP) <=> acyl carrier protein + Stearoyl-CoA (n-C18:0CoA)  (cytoplasm)
   Genes: Lactobacillus_delbrueckii_subsp_delbrueckii_DSM_20074.RAST.CDS.406

12. tetradecanoyl-ACP[acyl-carrier-protein] transferase (TDCOATA), EC 2.3.1.180
   CoA + Myristoyl-ACP (n-C14:0ACP) <=> acyl carrier protein + Tetradecanoyl-CoA (n-C14:0CoA)  (cytoplasm)
   Genes: Lactobacillus_delbrueckii_subsp_delbrueckii_DSM_20074.RAST.CDS.406

13. myristoyl-1-acylglycerol-3-phosphate O-acyltransferase (ACOAAGPAT140), EC 2.3.1.51
   1-tetradecanoyl-sn-glycerol 3-phosphate + Tetradecanoyl-CoA (n-C14:0CoA) => CoA + 1,2-ditetradecanoyl-sn-glycerol 3-phosphate  (cytoplasm)
   Genes: Lactobacillus_delbrueckii_subsp_delbrueckii_DSM_20074.RAST.CDS.786

14. CDP-diacylglycerol synthetase (n-C14:0) (DASYN140), EC 2.7.7.41
   CTP + H+ + 1,2-ditetradecanoyl-sn-glycerol 3-phosphate => CDP-1,2-ditetradecanoylglycerol + Diphosphate  (cytoplasm)
   Genes: Lactobacillus_delbrueckii_subsp_delbrueckii_DSM_20074.RAST.CDS.779

15. Phosphatidylglycerol synthase (n-C14:0) (PGSA140), EC 2.7.8.5
   CDP-1,2-ditetradecanoylglycerol + Glycerol 3-phosphate => CMP + H+ + Phosphatidylglycerophosphate (ditetradecanoyl, n-C14:0)  (cytoplasm)
   Genes: Lactobacillus_delbrueckii_subsp_delbrueckii_DSM_20074.RAST.CDS.120

16. stearoyl-1-acylglycerol-3-phosphate O-acyltransferase (ACOAAGPAT180), EC 2.3.1.51
   1-octadecanoyl-sn-glycerol 3-phosphate + Stearoyl-CoA (n-C18:0CoA) => CoA + 1,2-dioctadecanoyl-sn-glycerol 3-phosphate  (cytoplasm)
   Genes: Lactobacillus_delbrueckii_subsp_delbrueckii_DSM_20074.RAST.CDS.786

17. CDP-diacylglycerol synthetase (n-C18:0) (DASYN180), EC 2.7.7.41
   CTP + H+ + 1,2-dioctadecanoyl-sn-glycerol 3-phosphate => CDP-1,2-dioctadecanoylglycerol + Diphosphate  (cytoplasm)
   Genes: Lactobacillus_delbrueckii_subsp_delbrueckii_DSM_20074.RAST.CDS.779

18. Phosphatidylglycerol synthase (n-C18:0) (PGSA180), EC 2.7.8.5
   CDP-1,2-dioctadecanoylglycerol + Glycerol 3-phosphate => CMP + H+ + Phosphatidylglycerophosphate (dioctadecanoyl, n-C18:0)  (cytoplasm)
   Genes: Lactobacillus_delbrueckii_subsp_delbrueckii_DSM_20074.RAST.CDS.120

19. phosphatidylglycerol phosphate phosphatase (n-C18:0) (PGPP180), EC 3.1.3.27
   H2O + Phosphatidylglycerophosphate (dioctadecanoyl, n-C18:0) => Phosphatidylglycerol (dioctadecanoyl, n-C18:0) + phosphate  (cytoplasm)

20. stearoyl-cardiolipin synthase (CLPNS180), EC 2.7.8.-
   2 Phosphatidylglycerol (dioctadecanoyl, n-C18:0) <=> cardiolipin (tetraoctadecanoyl, n-C18:0) + Glycerol  (cytoplasm)
   Genes: Lactobacillus_delbrueckii_subsp_delbrueckii_DSM_20074.RAST.CDS.1684

21. myristoyl-cardiolipin synthase (CLPNS140), EC 2.7.8.-
   2 Phosphatidylglycerol (ditetradecanoyl, n-C14:0) <=> cardiolipin (tetratetradecanoyl, n-C14:0) + Glycerol  (cytoplasm)
   Genes: Lactobacillus_delbrueckii_subsp_delbrueckii_DSM_20074.RAST.CDS.1684

22. palmitoyl-cardiolipin synthase (CLPNS160), EC 2.7.8.-
   2 Phosphatidylglycerol (dihexadecanoyl, n-C16:0) <=> cardiolipin (tetrahexadecanoyl, n-C16:0) + Glycerol  (cytoplasm)
   Genes: Lactobacillus_delbrueckii_subsp_delbrueckii_DSM_20074.RAST.CDS.1684

23. anteisopentadecanoyl-cardiolipin synthase (CLPNSAI15), EC 2.7.8.-
   2 Phosphatidylglycerol (12-methyl-tetradecanoyl, anteiso-C15) <=> cardiolipin (12-methyl-tetradecanoyl, anteiso-C15) + Glycerol  (cytoplasm)
   Genes: Lactobacillus_delbrueckii_subsp_delbrueckii_DSM_20074.RAST.CDS.1684

24. anteisoheptadecanoyl-cardiolipin synthase (CLPNSAI17), EC 2.7.8.-
   2 Phosphatidylglycerol (14-methyl-hexadecanoyl, anteiso-C17) <=> cardiolipin (14-methyl-hexadecanoyl, anteiso-C17) + Glycerol  (cytoplasm)
   Genes: Lactobacillus_delbrueckii_subsp_delbrueckii_DSM_20074.RAST.CDS.1684

25. isotetradecanoyl-cardiolipin synthase (CLPNSI14), EC 2.7.8.-
   2 Phosphatidylglycerol (12-methyltridecanoyl, iso-C14) <=> cardiolipin (12-methyl-tridecanoyl, iso-C14) + Glycerol  (cytoplasm)
   Genes: Lactobacillus_delbrueckii_subsp_delbrueckii_DSM_20074.RAST.CDS.1684

26. isopentadecanoyl-cardiolipin synthase (CLPNSI15), EC 2.7.8.-
   2 Phosphatidylglycerol (13-methyltetradecanoyl, iso-C15) <=> cardiolipin (13-methyl-tetradecanoyl, iso-C15) + Glycerol  (cytoplasm)
   Genes: Lactobacillus_delbrueckii_subsp_delbrueckii_DSM_20074.RAST.CDS.1684

27. isohexadecanoyl-cardiolipin synthase (CLPNSI16), EC 2.7.8.-
   2 Phosphatidylglycerol (14-methylpentadecanoyl, iso-C16) <=> cardiolipin (14-methyl-pentadecanoyl, iso-C16) + Glycerol  (cytoplasm)
   Genes: Lactobacillus_delbrueckii_subsp_delbrueckii_DSM_20074.RAST.CDS.1684

28. isoheptadecanoyl-cardiolipin synthase (CLPNSI17), EC 2.7.8.-
   2 Phosphatidylglycerol (15-methyl-hexadecanoyl, iso-C17) <=> cardiolipin (15-methyl-hexadecanoyl, iso-C17) + Glycerol  (cytoplasm)
   Genes: Lactobacillus_delbrueckii_subsp_delbrueckii_DSM_20074.RAST.CDS.1684

29. Glycerol Kinase (GLYK), EC 2.7.1.30
   ATP + Glycerol => ADP + Glycerol 3-phosphate + H+  (cytoplasm)
   Genes: Lactobacillus_delbrueckii_subsp_delbrueckii_DSM_20074.RAST.CDS.1458

30. glycerol-3-phosphate acyltransferase (C12:0) (G3PAT120), EC 2.3.1.15
   Dodecanoyl-ACP (n-C12:0ACP) + Glycerol 3-phosphate => 1-acyl-sn-glycerol 3-phosphate(2-) + acyl carrier protein  (cytoplasm)
   Genes: Lactobacillus_delbrueckii_subsp_delbrueckii_DSM_20074.RAST.CDS.455 and Lactobacillus_delbrueckii_subsp_delbrueckii_DSM_20074.RAST.CDS.823

31. 1-tetradecanoyl-sn-glycerol 3-phosphate O-acyltransferase (n-C12:0) (AGPAT120), EC 2.3.1.51
   1-acyl-sn-glycerol 3-phosphate(2-) + Dodecanoyl-ACP (n-C12:0ACP) => acyl carrier protein + 1,2-didodecanoyl-sn-glycerol 3-phosphate  (cytoplasm)
   Genes: Lactobacillus_delbrueckii_subsp_delbrueckii_DSM_20074.RAST.CDS.786

32. CDP-diacylglycerol synthetase (n-C12:0) (DASYN120), EC 2.7.7.41
   CTP + H+ + 1,2-didodecanoyl-sn-glycerol 3-phosphate => CDP-1,2-didodecanoylglycerol + Diphosphate  (cytoplasm)
   Genes: Lactobacillus_delbrueckii_subsp_delbrueckii_DSM_20074.RAST.CDS.779

33. Phosphatidylglycerol synthase (n-C12:0) (PGSA120), EC 2.7.8.5
   CDP-1,2-didodecanoylglycerol + Glycerol 3-phosphate => CMP + H+ + Phosphatidylglycerophosphate (didodecanoyl, n-C12:0)  (cytoplasm)
   Genes: Lactobacillus_delbrueckii_subsp_delbrueckii_DSM_20074.RAST.CDS.120

34. glycerol-3-phosphate acyltransferase (C14:0) (G3PAT140), EC 2.3.1.15
   Glycerol 3-phosphate + Myristoyl-ACP (n-C14:0ACP) => 1-tetradecanoyl-sn-glycerol 3-phosphate + acyl carrier protein  (cytoplasm)
   Genes: Lactobacillus_delbrueckii_subsp_delbrueckii_DSM_20074.RAST.CDS.823 and Lactobacillus_delbrueckii_subsp_delbrueckii_DSM_20074.RAST.CDS.455

35. 1-tetradecanoyl-sn-glycerol 3-phosphate O-acyltransferase (n-C14:0) (AGPAT140), EC 2.3.1.51
   1-tetradecanoyl-sn-glycerol 3-phosphate + Myristoyl-ACP (n-C14:0ACP) => acyl carrier protein + 1,2-ditetradecanoyl-sn-glycerol 3-phosphate  (cytoplasm)
   Genes: Lactobacillus_delbrueckii_subsp_delbrueckii_DSM_20074.RAST.CDS.786

36. glycerol-3-phosphate acyltransferase (C14:1) (G3PAT141), EC 2.3.1.15
   Glycerol 3-phosphate + cis-tetradec-7-enoyl-[acyl-carrier protein] (n-C14:1) => 1-tetradec-7-enoyl-sn-glycerol 3-phosphate + acyl carrier protein  (cytoplasm)
   Genes: Lactobacillus_delbrueckii_subsp_delbrueckii_DSM_20074.RAST.CDS.823 and Lactobacillus_delbrueckii_subsp_delbrueckii_DSM_20074.RAST.CDS.455

37. 1-tetradec-7-enoyl-sn-glycerol 3-phosphate O-acyltransferase (n-C14:1) (AGPAT141), EC 2.3.1.51
   1-tetradec-7-enoyl-sn-glycerol 3-phosphate + cis-tetradec-7-enoyl-[acyl-carrier protein] (n-C14:1) => acyl carrier protein + 1,2-ditetradec-7-enoyl-sn-glycerol 3-phosphate  (cytoplasm)
   Genes: Lactobacillus_delbrueckii_subsp_delbrueckii_DSM_20074.RAST.CDS.786

38. CDP-diacylglycerol synthetase (n-C14:1) (DASYN141), EC 2.7.7.41
   CTP + H+ + 1,2-ditetradec-7-enoyl-sn-glycerol 3-phosphate => CDP-1,2-ditetradec-7-enoylglycerol + Diphosphate  (cytoplasm)
   Genes: Lactobacillus_delbrueckii_subsp_delbrueckii_DSM_20074.RAST.CDS.779

39. Phosphatidylglycerol synthase (n-C14:1) (PGSA141), EC 2.7.8.5
   CDP-1,2-ditetradec-7-enoylglycerol + Glycerol 3-phosphate => CMP + H+ + Phosphatidylglycerophosphate (ditetradec-7-enoyl, n-C14:1)  (cytoplasm)
   Genes: Lactobacillus_delbrueckii_subsp_delbrueckii_DSM_20074.RAST.CDS.120

40. glycerol-3-phosphate acyltransferase (C16:0) (G3PAT160), EC 2.3.1.15
   Glycerol 3-phosphate + Palmitoyl-ACP (n-C16:0ACP) => 1-hexadecanoyl-sn-glycerol 3-phosphate + acyl carrier protein  (cytoplasm)
   Genes: Lactobacillus_delbrueckii_subsp_delbrueckii_DSM_20074.RAST.CDS.823 and Lactobacillus_delbrueckii_subsp_delbrueckii_DSM_20074.RAST.CDS.455

41. palmitoyl-1-acylglycerol-3-phosphate O-acyltransferase (ACOAAGPAT160), EC 2.3.1.51
   1-hexadecanoyl-sn-glycerol 3-phosphate + Palmitoyl-CoA (n-C16:0CoA) => CoA + 1,2-dihexadecanoyl-sn-glycerol 3-phosphate  (cytoplasm)
   Genes: Lactobacillus_delbrueckii_subsp_delbrueckii_DSM_20074.RAST.CDS.786

42. CDP-diacylglycerol synthetase (n-C16:0) (DASYN160), EC 2.7.7.41
   CTP + H+ + 1,2-dihexadecanoyl-sn-glycerol 3-phosphate => CDP-1,2-dihexadecanoylglycerol + Diphosphate  (cytoplasm)
   Genes: Lactobacillus_delbrueckii_subsp_delbrueckii_DSM_20074.RAST.CDS.779

43. Phosphatidylglycerol synthase (n-C16:0) (PGSA160), EC 2.7.8.5
   CDP-1,2-dihexadecanoylglycerol + Glycerol 3-phosphate => CMP + H+ + Phosphatidylglycerophosphate (dihexadecanoyl, n-C16:0)  (cytoplasm)
   Genes: Lactobacillus_delbrueckii_subsp_delbrueckii_DSM_20074.RAST.CDS.120

44. 1-hexadecanoyl-sn-glycerol 3-phosphate O-acyltransferase (n-C16:0) (AGPAT160), EC 2.3.1.51
   1-hexadecanoyl-sn-glycerol 3-phosphate + Palmitoyl-ACP (n-C16:0ACP) => acyl carrier protein + 1,2-dihexadecanoyl-sn-glycerol 3-phosphate  (cytoplasm)
   Genes: Lactobacillus_delbrueckii_subsp_delbrueckii_DSM_20074.RAST.CDS.786

45. glycerol-3-phosphate acyltransferase (C16:1) (G3PAT161), EC 2.3.1.15
   Glycerol 3-phosphate + cis-hexadec-9-enoyl-[acyl-carrier protein] (n-C16:1) => 1-hexadec-9-enoyl-sn-glycerol 3-phosphate + acyl carrier protein  (cytoplasm)
   Genes: Lactobacillus_delbrueckii_subsp_delbrueckii_DSM_20074.RAST.CDS.823 and Lactobacillus_delbrueckii_subsp_delbrueckii_DSM_20074.RAST.CDS.455

46. 1-hexadec-7-enoyl-sn-glycerol 3-phosphate O-acyltransferase (n-C16:1) (AGPAT161), EC 2.3.1.51
   1-hexadec-9-enoyl-sn-glycerol 3-phosphate + cis-hexadec-9-enoyl-[acyl-carrier protein] (n-C16:1) => acyl carrier protein + 1,2-dihexadec-9-enoyl-sn-glycerol 3-phosphate  (cytoplasm)
   Genes: Lactobacillus_delbrueckii_subsp_delbrueckii_DSM_20074.RAST.CDS.786

47. CDP-diacylglycerol synthetase (n-C16:1) (DASYN161), EC 2.7.7.41
   CTP + H+ + 1,2-dihexadec-9-enoyl-sn-glycerol 3-phosphate => CDP-1,2-dihexadec-9-enoylglycerol + Diphosphate  (cytoplasm)
   Genes: Lactobacillus_delbrueckii_subsp_delbrueckii_DSM_20074.RAST.CDS.779

48. Phosphatidylglycerol synthase (n-C16:1) (PGSA161), EC 2.7.8.5
   CDP-1,2-dihexadec-9-enoylglycerol + Glycerol 3-phosphate => CMP + H+ + Phosphatidylglycerophosphate (dihexadec-9-enoyl, n-C16:1)  (cytoplasm)
   Genes: Lactobacillus_delbrueckii_subsp_delbrueckii_DSM_20074.RAST.CDS.120

49. glycerol-3-phosphate acyltransferase (C18:0) (G3PAT180), EC 2.3.1.15
   Glycerol 3-phosphate + Octadecanoyl-ACP (n-C18:0ACP) => 1-octadecanoyl-sn-glycerol 3-phosphate + acyl carrier protein  (cytoplasm)
   Genes: Lactobacillus_delbrueckii_subsp_delbrueckii_DSM_20074.RAST.CDS.455 and Lactobacillus_delbrueckii_subsp_delbrueckii_DSM_20074.RAST.CDS.823

50. 1-octadecanoyl-sn-glycerol 3-phosphate O-acyltransferase (n-C18:0) (AGPAT180), EC 2.3.1.51
   1-octadecanoyl-sn-glycerol 3-phosphate + Octadecanoyl-ACP (n-C18:0ACP) => acyl carrier protein + 1,2-dioctadecanoyl-sn-glycerol 3-phosphate  (cytoplasm)
   Genes: Lactobacillus_delbrueckii_subsp_delbrueckii_DSM_20074.RAST.CDS.786

51. glycerol-3-phosphate acyltransferase (C18:1) (G3PAT181), EC 2.3.1.15
   Glycerol 3-phosphate + cis-octadec-11-enoyl-[acyl-carrier protein] (n-C18:1) => 1-octadec-11-enoyl-sn-glycerol 3-phosphate + acyl carrier protein  (cytoplasm)
   Genes: Lactobacillus_delbrueckii_subsp_delbrueckii_DSM_20074.RAST.CDS.455 and Lactobacillus_delbrueckii_subsp_delbrueckii_DSM_20074.RAST.CDS.823

52. 1-octadec-7-enoyl-sn-glycerol 3-phosphate O-acyltransferase (n-C18:1) (AGPAT181), EC 2.3.1.51
   1-octadec-11-enoyl-sn-glycerol 3-phosphate + cis-octadec-11-enoyl-[acyl-carrier protein] (n-C18:1) => acyl carrier protein + 1,2-dioctadec-11-enoyl-sn-glycerol 3-phosphate  (cytoplasm)
   Genes: Lactobacillus_delbrueckii_subsp_delbrueckii_DSM_20074.RAST.CDS.786

53. CDP-diacylglycerol synthetase (n-C18:1) (DASYN181), EC 2.7.7.41
   CTP + H+ + 1,2-dioctadec-11-enoyl-sn-glycerol 3-phosphate => CDP-1,2-dioctadec-11-enoylglycerol + Diphosphate  (cytoplasm)
   Genes: Lactobacillus_delbrueckii_subsp_delbrueckii_DSM_20074.RAST.CDS.779

54. Phosphatidylglycerol synthase (n-C18:1) (PGSA181), EC 2.7.8.5
   CDP-1,2-dioctadec-11-enoylglycerol + Glycerol 3-phosphate => CMP + H+ + Phosphatidylglycerophosphate (dioctadec-11-enoyl, n-C18:1)  (cytoplasm)
   Genes: Lactobacillus_delbrueckii_subsp_delbrueckii_DSM_20074.RAST.CDS.120

55. anteisopentadecanoyl-glycerol-3-phosphate O-acyltransferase (G3PATAI15), EC 2.3.1.15
   fa4coa,Anteiso-C15:0 CoA Anteisopentadecanoyl-CoA + Glycerol 3-phosphate + H+ => 1-anteisopentadecanoyl-sn-glycerol 3-phosphate (12-methyl-tetradecanoyl, anteiso-C15) + CoA  (cytoplasm)
   Genes: Lactobacillus_delbrueckii_subsp_delbrueckii_DSM_20074.RAST.CDS.823 and Lactobacillus_delbrueckii_subsp_delbrueckii_DSM_20074.RAST.CDS.455

56. anteisopentadecanoyl-1-acylglycerol-3-phosphate O-acyltransferase (ACOAAGPATAI15), EC 2.3.1.51
   1-anteisopentadecanoyl-sn-glycerol 3-phosphate (12-methyl-tetradecanoyl, anteiso-C15) + fa4coa,Anteiso-C15:0 CoA Anteisopentadecanoyl-CoA => CoA + H+ + 1,2-dianteisopentadecanoyl-sn-glycerol 3-phosphate (12-methyl-tetradecanoyl, anteiso-C15)  (cytoplasm)
   Genes: Lactobacillus_delbrueckii_subsp_delbrueckii_DSM_20074.RAST.CDS.786

57. anteisopentadecanoyl-phosphatidate cytidylyltransferase (DASYNAI15), EC 2.7.7.41
   CTP + H+ + 1,2-dianteisopentadecanoyl-sn-glycerol 3-phosphate (12-methyl-tetradecanoyl, anteiso-C15) => CDP-1,2-dianteisopentadecanoylglycerol (12-methyl-tetradecanoyl, anteiso-C15) + Diphosphate  (cytoplasm)
   Genes: Lactobacillus_delbrueckii_subsp_delbrueckii_DSM_20074.RAST.CDS.779

58. anteisopentadecanoyl-CDPdiacylglycerolsn-glycerol-3-phosphate 3-phosphatidyltransferase (PGSAAI15), EC 2.7.8.5
   CDP-1,2-dianteisopentadecanoylglycerol (12-methyl-tetradecanoyl, anteiso-C15) + Glycerol 3-phosphate => CMP + H+ + Phosphatidylglycerophosphate (12-methyl-tetradecanoyl, anteiso-C15)  (cytoplasm)
   Genes: Lactobacillus_delbrueckii_subsp_delbrueckii_DSM_20074.RAST.CDS.120

59. anteisoheptadecanoyl-glycerol-3-phosphate O-acyltransferase (G3PATAI17), EC 2.3.1.15
   fa12coa,Anteiso-C17:0 CoA Anteisoheptadecanoyl-CoA + Glycerol 3-phosphate => 1-anteisoheptadecanoyl-sn-glycerol 3-phosphate (14-methyl-hexadecanoyl, anteiso-C17) + CoA  (cytoplasm)
   Genes: Lactobacillus_delbrueckii_subsp_delbrueckii_DSM_20074.RAST.CDS.455 and Lactobacillus_delbrueckii_subsp_delbrueckii_DSM_20074.RAST.CDS.823

60. anteisoheptadecanoyl-1-acylglycerol-3-phosphate O-acyltransferase (ACOAAGPATAI17), EC 2.3.1.51
   1-anteisoheptadecanoyl-sn-glycerol 3-phosphate (14-methyl-hexadecanoyl, anteiso-C17) + fa12coa,Anteiso-C17:0 CoA Anteisoheptadecanoyl-CoA => CoA + 1,2-dianteisoheptadecanoyl-sn-glycerol 3-phosphate (14-methyl-hexadecanoyl, anteiso-C17)  (cytoplasm)
   Genes: Lactobacillus_delbrueckii_subsp_delbrueckii_DSM_20074.RAST.CDS.786

61. anteisoheptadecanoyl-phosphatidate cytidylyltransferase (DASYNAI17), EC 2.7.7.41
   CTP + H+ + 1,2-dianteisoheptadecanoyl-sn-glycerol 3-phosphate (14-methyl-hexadecanoyl, anteiso-C17) => CDP-1,2-dianteisoheptadecanoylglycerol (14-methyl-hexadecanoyl, anteiso-C17) + Diphosphate  (cytoplasm)
   Genes: Lactobacillus_delbrueckii_subsp_delbrueckii_DSM_20074.RAST.CDS.779

62. anteisoheptadecanoyl-CDPdiacylglycerolsn-glycerol-3-phosphate 3-phosphatidyltransferase (PGSAAI17), EC 2.7.8.5
   CDP-1,2-dianteisoheptadecanoylglycerol (14-methyl-hexadecanoyl, anteiso-C17) + Glycerol 3-phosphate => CMP + H+ + Phosphatidylglycerophosphate (14-methyl-hexadecanoyl, anteiso-C17)  (cytoplasm)
   Genes: Lactobacillus_delbrueckii_subsp_delbrueckii_DSM_20074.RAST.CDS.120

63. anteisoheptadecanoyl-Phosphatidylglycerophosphate phosphohydrolase (PGPPAI17), EC 3.1.3.27
   H2O + Phosphatidylglycerophosphate (14-methyl-hexadecanoyl, anteiso-C17) => Phosphatidylglycerol (14-methyl-hexadecanoyl, anteiso-C17) + phosphate  (cytoplasm)

64. anteisoheptadecanoyl-CDPdiacylglycerol-serine O-phosphatidyltransferase (PSSAAI17), EC 2.7.8.8
   CDP-1,2-dianteisoheptadecanoylglycerol (14-methyl-hexadecanoyl, anteiso-C17) + L-serine => CMP + H+ + Phosphatidylserine (14-methyl-hexadecanoyl, anteiso-C17)  (cytoplasm)

65. anteisoheptadecanoyl-phosphatidylserine decarboxylase (PSDAI17), EC 4.1.1.65
   H+ + Phosphatidylserine (14-methyl-hexadecanoyl, anteiso-C17) => CO2 + Phosphatidylethanolamine (14-methyl-hexadecanoyl, anteiso-C17)  (cytoplasm)

66. anteisoheptadecanoyl-phosphatidic acid phosphatase (PAAI17P), EC 3.1.3.4
   H2O + 1,2-dianteisoheptadecanoyl-sn-glycerol 3-phosphate (14-methyl-hexadecanoyl, anteiso-C17) => 1,2-Dianteisoheptadecanoyl-sn-glycerol + phosphate  (cytoplasm)

67. anteisoheptadecanoyl-UDP-glucosyltransferase (monoglucosyl) (AIHDUDPMG)
   1,2-Dianteisoheptadecanoyl-sn-glycerol + UDPglucose <=> H+ + Monoglucosyl-1,2 dianteisoheptadecanoylglycerol + UDP  (cytoplasm)

68. anteisoheptadecanoyl-UDP-glucosyltransferase (diglucosyl) (AIHDUPDG)
   Monoglucosyl-1,2 dianteisoheptadecanoylglycerol + UDPglucose <=> Diglucosyl-1,2 dianteisoheptadecanoylglycerol + H+ + UDP  (cytoplasm)

69. isotetradecanoyl-glycerol-3-phosphate O-acyltransferase (G3PATI14), EC 2.3.1.15
   Glycerol 3-phosphate + H+ + fa1coa,Iso-C14:0 CoA Isotetradecanoyl-CoA => 1-isotetradecanoyl-sn-glycerol 3-phosphate (12-methyl-tridecanoyl, iso-C14) + CoA  (cytoplasm)
   Genes: Lactobacillus_delbrueckii_subsp_delbrueckii_DSM_20074.RAST.CDS.823 and Lactobacillus_delbrueckii_subsp_delbrueckii_DSM_20074.RAST.CDS.455

70. isotetradecanoyl-1-acylglycerol-3-phosphate O-acyltransferase (ACOAAGPATI14), EC 2.3.1.51
   1-isotetradecanoyl-sn-glycerol 3-phosphate (12-methyl-tridecanoyl, iso-C14) + fa1coa,Iso-C14:0 CoA Isotetradecanoyl-CoA => CoA + H+ + 1,2-diisotetradecanoyl-sn-glycerol 3-phosphate (12-methyl-tridecanoyl, iso-C14)  (cytoplasm)
   Genes: Lactobacillus_delbrueckii_subsp_delbrueckii_DSM_20074.RAST.CDS.786

71. isotetradecanoyl-phosphatidate cytidylyltransferase (DASYNI14), EC 2.7.7.41
   CTP + H+ + 1,2-diisotetradecanoyl-sn-glycerol 3-phosphate (12-methyl-tridecanoyl, iso-C14) => CDP-1,2-diisotetradecanoylglycerol (12-methyl-tridecanoyl, iso-C14) + Diphosphate  (cytoplasm)
   Genes: Lactobacillus_delbrueckii_subsp_delbrueckii_DSM_20074.RAST.CDS.779

72. isotetradecanoyl-CDPdiacylglycerolsn-glycerol-3-phosphate 3-phosphatidyltransferase (PGSAI14), EC 2.7.8.5
   CDP-1,2-diisotetradecanoylglycerol (12-methyl-tridecanoyl, iso-C14) + Glycerol 3-phosphate => CMP + H+ + Phosphatidylglycerophosphate (12-methyltridecanoyl, iso-C14)  (cytoplasm)
   Genes: Lactobacillus_delbrueckii_subsp_delbrueckii_DSM_20074.RAST.CDS.120

73. isopentadecanoyl-glycerol-3-phosphate O-acyltransferase (G3PATI15), EC 2.3.1.15
   Glycerol 3-phosphate + H+ + fa3coa,Iso-C15:0 CoA Isopentadecanoyl-CoA => 1-isopentadecanoyl-sn-glycerol 3-phosphate (13-methyl-tetradecanoyl, iso-C15) + CoA  (cytoplasm)
   Genes: Lactobacillus_delbrueckii_subsp_delbrueckii_DSM_20074.RAST.CDS.455 and Lactobacillus_delbrueckii_subsp_delbrueckii_DSM_20074.RAST.CDS.823

74. isopentadecanoyl-1-acylglycerol-3-phosphate O-acyltransferase (ACOAAGPATI15), EC 2.3.1.51
   1-isopentadecanoyl-sn-glycerol 3-phosphate (13-methyl-tetradecanoyl, iso-C15) + fa3coa,Iso-C15:0 CoA Isopentadecanoyl-CoA => CoA + H+ + 1,2-diisopentadecanoyl-sn-glycerol 3-phosphate (13-methyl-tetradecanoyl, iso-C15)  (cytoplasm)
   Genes: Lactobacillus_delbrueckii_subsp_delbrueckii_DSM_20074.RAST.CDS.786

75. isopentadecanoyl-phosphatidate cytidylyltransferase (DASYNI15), EC 2.7.7.41
   CTP + H+ + 1,2-diisopentadecanoyl-sn-glycerol 3-phosphate (13-methyl-tetradecanoyl, iso-C15) => CDP-1,2-diisopentadecanoylglycerol (13-methyl-tetradecanoyl, iso-C15) + Diphosphate  (cytoplasm)
   Genes: Lactobacillus_delbrueckii_subsp_delbrueckii_DSM_20074.RAST.CDS.779

76. isopentadecanoyl-CDPdiacylglycerolsn-glycerol-3-phosphate 3-phosphatidyltransferase (PGSAI15), EC 2.7.8.5
   CDP-1,2-diisopentadecanoylglycerol (13-methyl-tetradecanoyl, iso-C15) + Glycerol 3-phosphate => CMP + H+ + Phosphatidylglycerophosphate (13-methyltetradecanoyl, iso-C15)  (cytoplasm)
   Genes: Lactobacillus_delbrueckii_subsp_delbrueckii_DSM_20074.RAST.CDS.120

77. isohexadecanoyl-glycerol-3-phosphate O-acyltransferase (G3PATI16), EC 2.3.1.15
   Glycerol 3-phosphate + H+ + fa6coa,Iso-C16:0 CoA Isohexadecanoyl-CoA => 1-isohexadecanoyl-sn-glycerol 3-phosphate (14-methyl-pentadecanoyl, iso-C16) + CoA  (cytoplasm)
   Genes: Lactobacillus_delbrueckii_subsp_delbrueckii_DSM_20074.RAST.CDS.823 and Lactobacillus_delbrueckii_subsp_delbrueckii_DSM_20074.RAST.CDS.455

78. isohexadecanoyl-1-acylglycerol-3-phosphate O-acyltransferase (ACOAAGPATI16), EC 2.3.1.51
   1-isohexadecanoyl-sn-glycerol 3-phosphate (14-methyl-pentadecanoyl, iso-C16) + fa6coa,Iso-C16:0 CoA Isohexadecanoyl-CoA => CoA + H+ + 1,2-diisohexadecanoyl-sn-glycerol 3-phosphate (14-methyl-pentadecanoyl, iso-C16)  (cytoplasm)
   Genes: Lactobacillus_delbrueckii_subsp_delbrueckii_DSM_20074.RAST.CDS.786

79. isohexadecanoyl-phosphatidate cytidylyltransferase (DASYNI16), EC 2.7.7.41
   CTP + H+ + 1,2-diisohexadecanoyl-sn-glycerol 3-phosphate (14-methyl-pentadecanoyl, iso-C16) => CDP-1,2-diisohexadecanoylglycerol (14-methyl-pentadecanoyl, iso-C16) + Diphosphate  (cytoplasm)
   Genes: Lactobacillus_delbrueckii_subsp_delbrueckii_DSM_20074.RAST.CDS.779

80. isohexadecanoyl-CDPdiacylglycerolsn-glycerol-3-phosphate 3-phosphatidyltransferase (PGSAI16), EC 2.7.8.5
   CDP-1,2-diisohexadecanoylglycerol (14-methyl-pentadecanoyl, iso-C16) + Glycerol 3-phosphate => CMP + H+ + Phosphatidylglycerophosphate (14-methylpentadecanoyl, iso-C16)  (cytoplasm)
   Genes: Lactobacillus_delbrueckii_subsp_delbrueckii_DSM_20074.RAST.CDS.120

81. isoheptadecanoyl-glycerol-3-phosphate O-acyltransferase (G3PATI17), EC 2.3.1.15
   Glycerol 3-phosphate + fa11coa, Iso-C17:0 CoA Isoheptadecanoyl-CoA => 1-isoheptadecanoyl-sn-glycerol 3-phosphate (15-methyl-hexadecanoyl, iso-C17) + CoA  (cytoplasm)
   Genes: Lactobacillus_delbrueckii_subsp_delbrueckii_DSM_20074.RAST.CDS.455 and Lactobacillus_delbrueckii_subsp_delbrueckii_DSM_20074.RAST.CDS.823

82. isoheptadecanoyl-1-acylglycerol-3-phosphate O-acyltransferase (ACOAAGPATI17), EC 2.3.1.51
   1-isoheptadecanoyl-sn-glycerol 3-phosphate (15-methyl-hexadecanoyl, iso-C17) + fa11coa, Iso-C17:0 CoA Isoheptadecanoyl-CoA => CoA + 1,2-diisoheptadecanoyl-sn-glycerol 3-phosphate (15-methyl-hexadecanoyl, iso-C17)  (cytoplasm)
   Genes: Lactobacillus_delbrueckii_subsp_delbrueckii_DSM_20074.RAST.CDS.786

83. isoheptadecanoyl-phosphatidate cytidylyltransferase (DASYNI17), EC 2.7.7.41
   CTP + H+ + 1,2-diisoheptadecanoyl-sn-glycerol 3-phosphate (15-methyl-hexadecanoyl, iso-C17) => CDP-1,2-diisoheptadecanoylglycerol (15-methyl-hexadecanoyl, iso-C17) + Diphosphate  (cytoplasm)
   Genes: Lactobacillus_delbrueckii_subsp_delbrueckii_DSM_20074.RAST.CDS.779

84. isoheptadecanoyl-CDPdiacylglycerolsn-glycerol-3-phosphate 3-phosphatidyltransferase (PGSAI17), EC 2.7.8.5
   CDP-1,2-diisoheptadecanoylglycerol (15-methyl-hexadecanoyl, iso-C17) + Glycerol 3-phosphate => CMP + H+ + Phosphatidylglycerophosphate (15-methyl-hexadecanoyl, iso-C17)  (cytoplasm)
   Genes: Lactobacillus_delbrueckii_subsp_delbrueckii_DSM_20074.RAST.CDS.120

85. isoheptadecanoyl-Phosphatidylglycerophosphate phosphohydrolase (PGPPI17), EC 3.1.3.27
   H2O + Phosphatidylglycerophosphate (15-methyl-hexadecanoyl, iso-C17) => Phosphatidylglycerol (15-methyl-hexadecanoyl, iso-C17) + phosphate  (cytoplasm)

86. isoheptadecanoyl-CDPdiacylglycerol-serine O-phosphatidyltransferase (PSSAI17), EC 2.7.8.8
   CDP-1,2-diisoheptadecanoylglycerol (15-methyl-hexadecanoyl, iso-C17) + L-serine => CMP + H+ + Phosphatidylserine (15-methyl-hexadecanoyl, iso-C17)  (cytoplasm)

87. isoheptadecanoyl-phosphatidylserine decarboxylase (PSDI17), EC 4.1.1.65
   H+ + Phosphatidylserine (15-methyl-hexadecanoyl, iso-C17) => CO2 + Phosphatidylethanolamine (15-methyl-hexadecanoyl, iso-C17)  (cytoplasm)

88. isoheptadecanoyl-phosphatidic acid phosphatase (PAI17P), EC 3.1.3.4
   H2O + 1,2-diisoheptadecanoyl-sn-glycerol 3-phosphate (15-methyl-hexadecanoyl, iso-C17) => 1,2-Diisoheptadecanoyl-sn-glycerol + phosphate  (cytoplasm)

89. glycerol-3-phosphate cytidylyltransferase (G3PCT), EC 2.7.7.39
   CTP + Glycerol 3-phosphate + H+ => CDPglycerol + Diphosphate  (cytoplasm)
   Genes: Lactobacillus_delbrueckii_subsp_delbrueckii_DSM_20074.RAST.CDS.1280

90. Glycerol-3-Phosphate Dehydrogenase (NAD) (G3PD1), EC 1.1.1.94
   Glycerol 3-phosphate + NAD+ <=> Dihydroxyacetone phosphate + H+ + NADH  (cytoplasm)
   Genes: Lactobacillus_delbrueckii_subsp_delbrueckii_DSM_20074.RAST.CDS.1312 or Lactobacillus_delbrueckii_subsp_delbrueckii_DSM_20074.RAST.CDS.133

91. glycerol-3-phosphate dehydrogenase (NADP) (G3PD2), EC 1.1.1.94
   Glycerol 3-phosphate + NADP+ => Dihydroxyacetone phosphate + H+ + NADPH  (cytoplasm)
   Genes: Lactobacillus_delbrueckii_subsp_delbrueckii_DSM_20074.RAST.CDS.1312 or Lactobacillus_delbrueckii_subsp_delbrueckii_DSM_20074.RAST.CDS.133

92. Phosphatidylserine syntase (n-C18:0) (PSSA180), EC 2.7.8.8
   CDP-1,2-dioctadecanoylglycerol + L-serine => CMP + H+ + phosphatidylserine (dioctadecanoyl, n-C18:0)  (cytoplasm)

93. Phosphatidylserine decarboxylase (n-C18:0) (PSD180), EC 4.1.1.65
   H+ + phosphatidylserine (dioctadecanoyl, n-C18:0) => CO2 + phosphatidylethanolamine (dioctadecanoyl, n-C18:0)  (cytoplasm)

94. apolipoprotein N acyl transferase (APAT), EC 2.3.1.-
   Acetyl-CoA + H2O + 2,3,4,5-Tetrahydrodipicolinate <=> N Acetyl L 2 amino 6 oxopimelate + CoA  (cytoplasm)
   Genes: Lactobacillus_delbrueckii_subsp_delbrueckii_DSM_20074.RAST.CDS.595

95. diacylglycerol kinase (n-C18:0) (DAGK180), EC 2.7.1.107
   1,2-Diacyl-sn-glycerol (dioctadecanoyl, n-C18:0) + ATP => ADP + H+ + 1,2-dioctadecanoyl-sn-glycerol 3-phosphate  (cytoplasm)

96. Glycerophosphodiester Phosphodiesterase (Glycerophosphocholine) (GPDDA1), EC 3.1.4.2, 3.1.4.46
   sn-Glycero-3-phosphocholine + H2O => Choline + Glycerol 3-phosphate + H+  (cytoplasm)
   Genes: Lactobacillus_delbrueckii_subsp_delbrueckii_DSM_20074.RAST.CDS.1267

97. Glycerophosphodiester phosphodiesterase (Glycerophosphoethanolamine) (GPDDA2), EC 3.1.4.46
   sn-Glycero-3-phosphoethanolamine + H2O => Ethanolamine + Glycerol 3-phosphate + H+  (cytoplasm)
   Genes: Lactobacillus_delbrueckii_subsp_delbrueckii_DSM_20074.RAST.CDS.1267

98. Glycerophosphodiester phosphodiesterase (Glycerophosphoglycerol) (GPDDA4), EC 3.1.4.46
   Glycerophosphoglycerol + H2O => Glycerol 3-phosphate + Glycerol + H+  (cytoplasm)
   Genes: Lactobacillus_delbrueckii_subsp_delbrueckii_DSM_20074.RAST.CDS.1267